Organism: Candidatus Endolissoclinum faulkneri L2, genome GCF_000319385.1 (Alphaproteobacteria); 5 of 5 orthologous groups of one pathway present.

- GcvP1, Glycine cleavage system protein P (pyridoxal-binding), N-terminal domain (COG0403; EC 1.4.4.2): A1OE_RS00035 (WP_044283156.1, 964 aa)
  N(6)-[(R)-lipoyl]-L-lysyl-[glycine-cleavage complex H protein] + glycine + H(+) = N(6)-[(R)-S(8)-aminomethyldihydrolipoyl]-L-lysyl-[glycine-cleavage complex H protein] + CO2
- GcvP2, Glycine cleavage system protein P (pyridoxal-binding), C-terminal domain (COG1003; EC 1.4.4.2): A1OE_RS00035 (WP_044283156.1, 964 aa)
  N(6)-[(R)-lipoyl]-L-lysyl-[glycine-cleavage complex H protein] + glycine + H(+) = N(6)-[(R)-S(8)-aminomethyldihydrolipoyl]-L-lysyl-[glycine-cleavage complex H protein] + CO2
- GcvT, Glycine cleavage system protein T (aminomethyltransferase) (COG0404; EC 2.1.2.10): A1OE_RS00045 (WP_015087723.1, 365 aa)
  N(6)-[(R)-S(8)-aminomethyldihydrolipoyl]-L-lysyl-[protein] + (6S)-5,6,7,8-tetrahydrofolate = N(6)-[(R)-dihydrolipoyl]-L-lysyl-[protein] + (6R)-5,10-methylene-5,6,7,8-tetrahydrofolate + NH4(+)
- GcvH, Glycine cleavage system protein H (lipoate-binding) (COG0509): A1OE_RS00040 (WP_202802554.1, 122 aa)
- Lpd, Dihydrolipoyl dehydrogenase (COG1249; EC 1.8.1.4): A1OE_RS02030 (WP_015088408.1, 470 aa), A1OE_RS03885 (WP_015089136.1, 468 aa)
  N(6)-[(R)-dihydrolipoyl]-L-lysyl-[protein] + NAD(+) = N(6)-[(R)-lipoyl]-L-lysyl-[protein] + NADH + H(+)

Pathway or system: Glycine cleavage.
